L-proline biosynthesis in Pontibaca methylaminivorans

Class: Amino-acid biosynthesis. Proteins placed by automatic annotation (unreviewed entries).

Sub-pathway: L-glutamate 5-semialdehyde from L-glutamate
Step 1 of 2: glutamate 5-kinase (EC 2.7.2.11). Genes: proB (SAMN05421849_0438, A0A1R3WDB9)
  L-glutamate + ATP = L-glutamyl 5-phosphate + ADP [RHEA:14877]
Step 2 of 2: glutamate-5-semialdehyde dehydrogenase (EC 1.2.1.41). Genes: proA (SAMN05421849_0437, A0A1R3WDR0)
  L-glutamate 5-semialdehyde + phosphate + NADP(+) = L-glutamyl 5-phosphate + NADPH + H(+) [RHEA:19541]

Sub-pathway: L-proline from L-glutamate 5-semialdehyde
Step 1 of 1: pyrroline-5-carboxylate reductase (EC 1.5.1.2). Genes: proC (SAMN05421849_1544, A0A1R3WTP2)
  L-proline + NAD(+) = (S)-1-pyrroline-5-carboxylate + NADH + 2 H(+) [RHEA:14105]
  L-proline + NADP(+) = (S)-1-pyrroline-5-carboxylate + NADPH + 2 H(+) [RHEA:14109]
